Organism: Adhaeribacter radiodurans KUDC8001, genome GCF_014075995.1 (Bacteroidota); 9 of 12 orthologous groups of one pathway present.

- ModA, ABC-type molybdate transport system, periplasmic component (COG0725): HUW48_RS09255 (WP_182415402.1, 250 aa)
- ModB, ABC-type molybdate transport system, permease component (COG4149): HUW48_RS09250 (WP_182415401.1, 223 aa)
- MoaA, GTP 3',8-cyclase MoaA (COG2896; EC 4.1.99.22): HUW48_RS03525 (WP_182414358.1, 335 aa)
  GTP + AH2 + S-adenosyl-L-methionine = (8S)-3',8-cyclo-7,8-dihydroguanosine 5'-triphosphate + 5'-deoxyadenosine + L-methionine + A + H(+)
- MoaC, Molybdenum cofactor biosynthesis enzyme MoaC (COG0315; EC 4.6.1.17): HUW48_RS03505 (WP_182414355.1, 161 aa)
  (8S)-3',8-cyclo-7,8-dihydroguanosine 5'-triphosphate = cyclic pyranopterin phosphate + diphosphate
- MoaE, Molybdopterin synthase catalytic subunit MoaE (COG0314; EC 2.8.1.12): HUW48_RS03515 (WP_182414356.1, 136 aa)
  2 [molybdopterin-synthase sulfur-carrier protein]-C-terminal-Gly-aminoethanethioate + cyclic pyranopterin phosphate + H2O = molybdopterin + 2 [molybdopterin-synthase sulfur-carrier protein]-C-terminal Gly-Gly + 2 H(+)
- MoaD, Molybdopterin synthase sulfur carrier subunit MoaD (COG1977; EC 2.8.1.12): HUW48_RS03520 (WP_182414357.1, 80 aa), HUW48_RS05900 (WP_182414799.1, 91 aa)
  2 [molybdopterin-synthase sulfur-carrier protein]-C-terminal-Gly-aminoethanethioate + cyclic pyranopterin phosphate + H2O = molybdopterin + 2 [molybdopterin-synthase sulfur-carrier protein]-C-terminal Gly-Gly + 2 H(+)
- MobA, Molybdopterin-guanine dinucleotide biosynthesis protein A (COG0746; EC 2.7.7.77): HUW48_RS26925 (WP_246343681.1, 393 aa)
  Mo-molybdopterin + GTP + H(+) = Mo-molybdopterin guanine dinucleotide + diphosphate
- ThiF, Molybdopterin biosynthesis adenylyltransferase (COG0476; EC 2.7.7.80): HUW48_RS05905 (WP_182414800.1, 380 aa)
  [molybdopterin-synthase sulfur-carrier protein]-C-terminal Gly-Gly + ATP + H(+) = [molybdopterin-synthase sulfur-carrier protein]-C-terminal Gly-Gly-AMP + diphosphate
- MoeA, Molybdopterin Mo-transferase (COG0303; EC 2.10.1.1): HUW48_RS03490 (WP_182414352.1, 403 aa)
  adenylyl-molybdopterin + molybdate = Mo-molybdopterin + AMP + H(+)
Not found in this genome: ModC (COG4148), MobB (COG1763), MoaB (COG0521)

Pathway or system: Molybdopterin biosynthesis.
